DUMP biosynthesis in Bifidobacterium bohemicum DSM 22767

Class: Pyrimidine metabolism. Proteins placed by automatic annotation (unreviewed entries).

Sub-pathway: dUMP from dCTP
Step 1 of 1: dCTP deaminase (dUMP-forming) (EC 3.5.4.30). Genes: dcd (BBOH_1246, A0A086ZEN6)
  dCTP + 2 H2O = dUMP + NH4(+) + diphosphate [RHEA:19205]

Sub-pathway: dUMP from dCTP (dUTP route)
Step 2 of 2: dUTP diphosphatase (EC 3.6.1.23). Genes: dut (BBOH_1108, A0A086ZG33)
  dUTP + H2O = dUMP + diphosphate + H(+) [RHEA:10248]
